Pathway: Arginine and proline metabolism - Antiquaquibacter oligotrophicus
KEGG pathway aog00330
Organism: Antiquaquibacter oligotrophicus (Prokaryotes > Bacteria > Actinomycetota > Antiquaquibacter)
The steps and any description are KEGG's general ones. This genome's genes are matched to them by orthology.
Class: Metabolism > Amino acid metabolism

Proline biosynthesis, glutamate => proline (module M00015, complete in this genome)
Step 1: L-Glutamate => L-Glutamyl 5-phosphate. ATP + L-Glutamate <=> ADP + L-Glutamyl 5-phosphate (R00239, EC 2.7.2.11). Catalysed by glutamate 5-kinase: proB (LH407_13155).
Step 2: L-Glutamyl 5-phosphate => L-Glutamate 5-semialdehyde. L-Glutamate 5-semialdehyde + Orthophosphate + NADP+ <=> L-Glutamyl 5-phosphate + NADPH + H+ (R03313, EC 1.2.1.41). Catalysed by glutamate-5-semialdehyde dehydrogenase: LH407_13160.
Step 3: L-Glutamate 5-semialdehyde <=> (S)-1-Pyrroline-5-carboxylate. L-Glutamate 5-semialdehyde <=> (S)-1-Pyrroline-5-carboxylate + H2O (R03314). Non-enzymatic.
Step 4: (S)-1-Pyrroline-5-carboxylate <=> L-Proline. L-Proline + NADP+ <=> (S)-1-Pyrroline-5-carboxylate + NADPH + H+ (R01251, EC 1.5.1.2). Catalysed by pyrroline-5-carboxylate reductase: proC (LH407_08895).

Proline degradation, proline => glutamate (module M00970, complete in this genome)
Step 1: L-Proline => (S)-1-Pyrroline-5-carboxylate. L-Proline + Quinone <=> (S)-1-Pyrroline-5-carboxylate + Hydroquinone (R01253, EC 1.5.5.2). Catalysed by RHH-type transcriptional regulator, proline utilization regulon repressor / proline dehydrogenase / delta 1-pyrroline-5-carboxylate dehydrogenase: LH407_07995.
Step 2: (S)-1-Pyrroline-5-carboxylate <=> L-Glutamate 5-semialdehyde. L-Glutamate 5-semialdehyde <=> (S)-1-Pyrroline-5-carboxylate + H2O (R03314). Non-enzymatic.
Step 3: L-Glutamate 5-semialdehyde => L-Glutamate. L-Glutamate 5-semialdehyde + NADP+ + H2O <=> L-Glutamate + NADPH + H+ (R13148, EC 1.2.1.88). Catalysed by RHH-type transcriptional regulator, proline utilization regulon repressor / proline dehydrogenase / delta 1-pyrroline-5-carboxylate dehydrogenase: LH407_07995.

Proline metabolism (module M00972, partly present)
Step 1: L-Ornithine <=> L-Glutamate 5-semialdehyde. L-Ornithine + 2-Oxoglutarate <=> L-Glutamate 5-semialdehyde + L-Glutamate (R00667, EC 2.6.1.13). Catalysed by ornithine--oxo-acid transaminase: rocD (LH407_08015).
Step 2: L-Glutamate 5-semialdehyde <=> (S)-1-Pyrroline-5-carboxylate. L-Glutamate 5-semialdehyde <=> (S)-1-Pyrroline-5-carboxylate + H2O (R03314). Non-enzymatic.
Step 3: (S)-1-Pyrroline-5-carboxylate <=> L-Proline. L-Proline + NAD+ <=> (S)-1-Pyrroline-5-carboxylate + NADH + H+ (R01248, EC 1.5.1.2). Catalysed by pyrroline-5-carboxylate reductase: proC. Alternatively: Reaction R01251 (proC), as in step 4 of module M00015.
Step 4: L-Proline => (S)-1-Pyrroline-5-carboxylate. Reaction R01253 (LH407_07995), as in step 1 of module M00970.

Polyamine biosynthesis, arginine => ornithine => putrescine (module M00134, partly present)
Step 1: L-Arginine => L-Ornithine. L-Arginine + H2O <=> L-Ornithine + Urea (R00551, EC 3.5.3.1). Catalysed by arginase: LH407_02450. Alternatively: L-Arginine + 2 H2O <=> L-Ornithine + CO2 + 2 Ammonia (R13308, EC 3.5.3.27). Catalysed by arginine dihydrolase: LH407_08010.
Step 2: L-Ornithine => Putrescine. Reaction R00670. No gene is listed for this step.

Further reactions
  Agmatine => Putrescine. Agmatine + H2O <=> Putrescine + Urea (R01157, EC 3.5.3.11). Catalysed by agmatinase: speB (LH407_05730).
  N4-Acetylaminobutanal => 4-Acetamidobutanoate. N4-Acetylaminobutanal + NAD+ + H2O <=> 4-Acetamidobutanoate + NADH + H+ (R05050, EC 1.2.1.3). Catalysed by aldehyde dehydrogenase (NAD+): LH407_02035.
  4-Guanidinobutanamide => 4-Guanidinobutanoate. 4-Guanidinobutanamide + H2O <=> 4-Guanidinobutanoate + Ammonia (R03180, EC 3.5.1.4). Catalysed by amidase: LH407_02475, LH407_03160, LH407_04195, LH407_11230, LH407_13200.
  Agmatine => N-Carbamoylputrescine. Agmatine + H2O <=> N-Carbamoylputrescine + Ammonia (R01416, EC 3.5.3.12). Catalysed by agmatine deiminase: LH407_02780.
  4-Aminobutyraldehyde => 4-Aminobutanoate. 4-Aminobutyraldehyde + NADP+ + H2O <=> 4-Aminobutanoate + NADPH + H+ (R01986, EC 1.2.1.3). Catalysed by aldehyde dehydrogenase (NAD+): LH407_02035.
  4-Aminobutyraldehyde => 4-Aminobutanoate. 4-Aminobutyraldehyde + NAD+ + H2O <=> 4-Aminobutanoate + NADH + H+ (R02549, EC 1.2.1.3). Catalysed by aldehyde dehydrogenase (NAD+): LH407_02035.
  Putrescine => N-Acetylputrescine. Acetyl-CoA + Putrescine <=> CoA + N-Acetylputrescine (R01154, EC 2.3.1.57). Catalysed by diamine N-acetyltransferase: LH407_05110.
  Creatinine <=> Creatine. Creatinine + H2O <=> Creatine (R01884, EC 3.5.2.10). Catalysed by creatinine amidohydrolase: LH407_11395.
  Creatinine => N-Methylhydantoin. Creatinine + H2O <=> N-Methylhydantoin + Ammonia (R02922, EC 3.5.4.21). Catalysed by cytosine/creatinine deaminase: LH407_11425.
  L-Glutamate 5-semialdehyde => L-Glutamate. L-Glutamate 5-semialdehyde + NAD+ + H2O <=> L-Glutamate + NADH + H+ (R00245, EC 1.2.1.88). Catalysed by RHH-type transcriptional regulator, proline utilization regulon repressor / proline dehydrogenase / delta 1-pyrroline-5-carboxylate dehydrogenase: LH407_07995.
  (S)-1-Pyrroline-5-carboxylate => L-Glutamate. (S)-1-Pyrroline-5-carboxylate + NAD+ + 2 H2O <=> L-Glutamate + NADH + H+ (R00707, EC 1.2.1.88). Catalysed by RHH-type transcriptional regulator, proline utilization regulon repressor / proline dehydrogenase / delta 1-pyrroline-5-carboxylate dehydrogenase: LH407_07995.
  L-1-Pyrroline-3-hydroxy-5-carboxylate => Hydroxyproline. Hydroxyproline + NAD+ <=> L-1-Pyrroline-3-hydroxy-5-carboxylate + NADH + H+ (R03291, EC 1.5.1.2). Catalysed by pyrroline-5-carboxylate reductase: proC.
  L-1-Pyrroline-3-hydroxy-5-carboxylate => Hydroxyproline. Hydroxyproline + NADP+ <=> L-1-Pyrroline-3-hydroxy-5-carboxylate + NADPH + H+ (R03293, EC 1.5.1.2). Catalysed by pyrroline-5-carboxylate reductase: proC.
  L-4-Hydroxyglutamate semialdehyde => L-erythro-4-Hydroxyglutamate. L-erythro-4-Hydroxyglutamate + NADH + H+ <=> L-4-Hydroxyglutamate semialdehyde + NAD+ + H2O (R05051, EC 1.2.1.88). Catalysed by RHH-type transcriptional regulator, proline utilization regulon repressor / proline dehydrogenase / delta 1-pyrroline-5-carboxylate dehydrogenase: LH407_07995.
  L-erythro-4-Hydroxyglutamate => (4R)-4-Hydroxy-2-oxoglutarate. L-erythro-4-Hydroxyglutamate + 2-Oxoglutarate <=> (4R)-4-Hydroxy-2-oxoglutarate + L-Glutamate (R05052, EC 2.6.1.1). Catalysed by aspartate aminotransferase: LH407_09340, LH407_13435.
  L-1-Pyrroline-3-hydroxy-5-carboxylate => L-erythro-4-Hydroxyglutamate. L-1-Pyrroline-3-hydroxy-5-carboxylate + NAD+ + 2 H2O <=> L-erythro-4-Hydroxyglutamate + NADH + H+ (R04444, EC 1.2.1.88). Catalysed by RHH-type transcriptional regulator, proline utilization regulon repressor / proline dehydrogenase / delta 1-pyrroline-5-carboxylate dehydrogenase: LH407_07995.
  L-1-Pyrroline-3-hydroxy-5-carboxylate => L-erythro-4-Hydroxyglutamate. L-1-Pyrroline-3-hydroxy-5-carboxylate + NADP+ + 2 H2O <=> L-erythro-4-Hydroxyglutamate + NADPH + H+ (R04445, EC 1.2.1.88). Catalysed by RHH-type transcriptional regulator, proline utilization regulon repressor / proline dehydrogenase / delta 1-pyrroline-5-carboxylate dehydrogenase: LH407_07995.

Modules complete in this genome
  Proline biosynthesis, glutamate => proline (M00015)
  Proline degradation, proline => glutamate (M00970)
